A KEGG organism pathway
Organism: Enterocloster clostridioformis (Prokaryotes > Bacteria > Clostridia > Enterocloster)
Derived from the reference map by orthology, which does not show that the pathway is active here.
Only part of this genome's gene assignments is listed here.

Reactions:
Malonyl-[acp] methyl ester => 3-Ketoglutaryl-[acp] methyl ester. Malonyl-[acp] methyl ester + Malonyl-[acyl-carrier protein] <=> 3-Ketoglutaryl-[acp] methyl ester + CO2 + Acyl-carrier protein (R10115, EC 2.3.1.179). Catalysed by 3-oxoacyl-[acyl-carrier-protein] synthase II: fabF (QMP25_29130).
Glutaryl-[acp] methyl ester => 3-Ketopimeloyl-[acp] methyl ester. Glutaryl-[acp] methyl ester + Malonyl-[acyl-carrier protein] <=> 3-Ketopimeloyl-[acp] methyl ester + CO2 + Acyl-carrier protein (R10119, EC 2.3.1.179). Catalysed by 3-oxoacyl-[acyl-carrier-protein] synthase II: fabF.
Dethiobiotin => Biotin. Dethiobiotin + Sulfur donor + 2 S-Adenosyl-L-methionine + 2 e- + 2 H+ <=> Biotin + 2 L-Methionine + 2 5'-Deoxyadenosine (R01078, EC 2.8.1.6). Catalysed by biotin synthase: hydE (QMP25_27375).

This pathway is Biotin metabolism - Enterocloster clostridioformis.
KEGG pathway eclf00780
Class: Metabolism > Metabolism of cofactors and vitamins
